Organism: Cucumis sativus L.
Source: MapMan bin assignment (PLAZA 5.0)

Membrane CF0 subcomplex (2):
CsaV3_2G032160, CsaV3_UNG207830

Peripheral CF1 subcomplex (5):
CsaV3_1G010750, CsaV3_3G005120, CsaV3_6G002740, CsaV3_6G049050, CsaV3_UNG203700

Assembly (3):
CsaV3_5G038340, CsaV3_6G018450, CsaV3_7G000370

MapMan bin: Photosynthesis > photophosphorylation > ATP synthase complex
Identifier: 1.1.9
Parent bin: Photosynthesis > photophosphorylation
Child terms with annotated genes: Photosynthesis > photophosphorylation > ATP synthase complex > membrane CF0 subcomplex (2); Photosynthesis > photophosphorylation > ATP synthase complex > peripheral CF1 subcomplex (5); Photosynthesis > photophosphorylation > ATP synthase complex > assembly (3)
